Organism: Triticum dicoccoides
Source: MapMan bin assignment (PLAZA 5.0)

Genes assigned to this bin (2):
- LOC119312970 (outer envelope pore protein 24, chloroplastic-like)
- TRIDC4AG048520

MapMan bin: Solute transport > porins > outer membrane porin (OEP24)
Identifier: 24.4.4
Parent bin: Solute transport > porins
